Cysteine and methionine metabolism in Aneurinibacillus sp. XH2
Subsystem of KBase model GCF_001439585.2, a genome-scale metabolic model of Aneurinibacillus sp. XH2. It holds 23 reactions and 24 genes.
The model file names no subsystems; reactions are grouped by the subsystem or pathway that their identifiers have in BiGG, VMH, KEGG or MetaCyc, so a group may be only a fragment of its pathway.

- Acetyl-CoA + L-Serine → CoA + O-Acetyl-L-serine in the cytosol. acetyl-CoA:L-serine O-acetyltransferase (EC 2.3.1.30), encoded by ACH33_RS01750 and ACH33_RS17960.
- H2S + O-Acetyl-L-serine → Acetate + L-Cysteine in the cytosol. O3-acetyl-L-serine:hydrogen-sulfide 2-amino-2-carboxyethyltransferase (EC 2.5.1.47, 2.5.1.65), encoded by ACH33_RS02510 and ACH33_RS18130.
- H2O + L-Cysteine → NH3 + Pyruvate + H+ + H2S in the cytosol. L-Cysteine hydrogen-sulfide-lyase (deaminating; pyruvate-forming) (EC 4.1.99.1, 4.4.1.1, 4.4.1.28), encoded by ACH33_RS03435.
- H2S + O-Succinyl-L-homoserine → Succinate + Homocysteine in the cytosol. O4-succinyl-L-homoserine:hydrogen sulfide S-(3-amino-3-carboxypropyl)transferase (EC 2.5.1.-, 2.5.1.48), encoded by ACH33_RS05210.
- Homocysteine + 5-Methyltetrahydrofolate ⇌ L-Methionine + Tetrahydrofolate in the cytosol. 5-Methyltetrahydrofolate:L-homocysteine S-methyltransferase (EC 2.1.1.13), encoded by ACH33_RS02680.
- H2O + ATP + L-Methionine → Phosphate + PPi + S-Adenosyl-L-methionine + H+ in the cytosol. ATP:L-methionine S-adenosyltransferase (EC 2.5.1.6), encoded by ACH33_RS01920.
- S-Adenosyl-L-methionine + DNA cytosine → S-Adenosyl-homocysteine + H+ + DNA 5-methylcytosine in the cytosol. S-Adenosyl-L-methionine:DNA (cytosine-5-)-methyltransferase (EC 2.1.1.37), encoded by ACH33_RS02825.
- H2O + S-Adenosyl-homocysteine ⇌ Adenine + S-Ribosylhomocysteine in the cytosol. S-Adenosyl-L-homocysteine homocysteinylribohydrolase (EC 3.2.2.9), encoded by ACH33_RS13820.
- H2O + 5-Methylthioadenosine ⇌ Adenine + 5-Methylthio-D-ribose in the cytosol. Methylthioadenosine methylthioribohydrolase (EC 3.2.2.16, 3.2.2.9), encoded by ACH33_RS13820.
- ATP + 5-Methylthio-D-ribose ⇌ ADP + H+ + methylthioribose-1-phosphate in the cytosol. ATP:S5-methyl-5-thio-D-ribose 1-phosphotransferase (EC 2.7.1.100), encoded by ACH33_RS03390.
- methylthioribose-1-phosphate ⇌ methylthioribulose-1-phosphate in the cytosol. 5-Methylthio-5-deoxy-D-ribose-1-phosphate ketol-isomerase (EC 5.3.1.23), encoded by ACH33_RS13595.
- methylthioribulose-1-phosphate → H2O + 2,3-diketo5-methylthio-1-phosphopentane in the cytosol. S-Methyl-5-thio-D-ribulose-1-phosphate hydro-lyase (EC 4.2.1.109), encoded by ACH33_RS15415.
- 2,3-diketo5-methylthio-1-phosphopentane ⇌ 2-Hydroxy-3-keto-5-methylthiopentenyl-1-phosphate in the cytosol. 2,3-diketo-5-methylthiopentyl-1-phosphate keto---enol-isomerase (EC 3.1.3.77, 5.3.2.5), encoded by ACH33_RS15405.
- H2O + 2-Hydroxy-3-keto-5-methylthiopentenyl-1-phosphate → Phosphate + 1,2-dihydroxy-3-keto-5-methylthiopentene in the cytosol. 2-hydroxy-5-(methylthio)-3-oxopent-1-enyl phosphate phosphohydrolase (EC 3.1.3.77, 3.1.3.87), encoded by ACH33_RS15410.
- O2 + 1,2-dihydroxy-3-keto-5-methylthiopentene → Formate + 2 H+ + 4-methylthio 2-oxobutyrate in the cytosol. 1,2-dihydroxy-5-(methylthio)pent-1-en-3-one:oxygen oxidoreductase (formate-forming) (EC 1.13.11.54), encoded by ACH33_RS15420.
- L-Glutamate + 4-methylthio 2-oxobutyrate → 2-Oxoglutarate + L-Methionine in the cytosol. 2-keto-4-methylthiobutyrate transamination (EC 2.6.1.5, 2.6.1.57), no gene assigned.
- H2O + L-Methionine + trdox ⇌ L-Methionine S-oxide + trdrd in the cytosol. L-methionine:oxidized-thioredoxin S-oxidoreductase (EC 1.8.4.13, 1.8.4.14), encoded by ACH33_RS00700.
- H2S2O3 + O-Acetyl-L-homoserine + trdrd → Acetate + H+ + Sulfite + Homocysteine + trdox in the cytosol. O-acetyl-L-homoserine acetate-lyase (L-homocysteine forming), encoded by ACH33_RS05210.
- H2O + S-Adenosyl-homocysteine ⇌ Homocysteine + Adenosine in the cytosol. S-Adenosyl-L-homocysteine hydrolase (EC 3.3.1.1), encoded by ACH33_RS06670.
- S-Adenosyl-L-methionine + H+ → CO2 + S-Adenosylmethioninamine in the cytosol. S-adenosyl-L-methionine carboxy-lyase [(5-deoxy-5-adenosyl)(3-aminopropyl)methylsulfonium-forming] (EC 4.1.1.50), encoded by ACH33_RS09345 and ACH33_RS06555.
- Putrescine + S-Adenosylmethioninamine → H+ + 5-Methylthioadenosine + Spermidine in the cytosol. S-Adenosylmethioninamine:putrescine 3-aminopropyltransferase (EC 2.5.1.16), encoded by ACH33_RS00810 and ACH33_RS01170.
- H2S + O-Acetyl-L-homoserine → Acetate + Homocysteine in the cytosol. O-acetyl-L-homoserine:hydrogen sulfide S-(3-amino-3-carboxypropyl)transferase (EC 2.5.1.49, 4.2.99.10), encoded by ACH33_RS05210.
- Acetyl-CoA + L-Homoserine → CoA + O-Acetyl-L-homoserine in the cytosol. Acetyl-CoA:L-homoserine O-acetyltransferase (EC 2.3.1.31), encoded by ACH33_RS03800 and ACH33_RS12570.